Phosphatidylethanolamine biosynthesis in Pseudobdellovibrio exovorus JSS

Class: Phospholipid metabolism. Proteins placed by automatic annotation (unreviewed entries).

Other members. Genes: A11Q_1101 (M4V7E4)
